MapMan bin: RNA processing > RNA surveillance > exosome complex > associated co-factor activities > exoribonuclease (RRP6L)
Species: Marchantia polymorpha
Database: MapMan bin assignment (PLAZA 5.0)
Identifier: 16.4.1.2.1
Parent bin: RNA processing > RNA surveillance > exosome complex > associated co-factor activities

Genes assigned to this bin (2):
- Mapoly0006s0210
- Mapoly0003s0296
